Organism: Tetzosporium hominis. Proteins placed by automatic annotation (unreviewed entries).

Member: glucosamine-1-phosphate N-acetyltransferase (EC 2.3.1.157); UDP-N-acetylglucosamine diphosphorylase (EC 2.7.7.23). Genes: glmU (CF394_03735, A0A264W5P9)
  alpha-D-glucosamine 1-phosphate + acetyl-CoA = N-acetyl-alpha-D-glucosamine 1-phosphate + CoA + H(+) [RHEA:13725]
  N-acetyl-alpha-D-glucosamine 1-phosphate + UTP + H(+) = UDP-N-acetyl-alpha-D-glucosamine + diphosphate [RHEA:13509]

Pathway: LPS lipid A biosynthesis (bacterial outer membrane biogenesis) in Tetzosporium hominis.
